Organism: Sorghum bicolor
Source: MapMan bin assignment (PLAZA 5.0)

Dolichol-phosphate biosynthesis (7):
- LOC8059745 (isoprenyl transferase)
- LOC110431824 (dehydrodolichyl diphosphate synthase complex subunit NUS1-like)
- LOC8061664 (isoprenyl transferase 2)
- LOC8155280 (polyprenol reductase 1)
- LOC8058935 (isoprenyl transferase)
- LOC8073376 (dolichol kinase EVAN)
- LOC8074215 (isoprenyl transferase)

DPMS dolichol-phosphate-mannose synthase complex (5):
LOC8083949, LOC8072999, LOC8065880, LOC8063579, LOC8055691

Dolichol-phosphate-glucose synthase (1):
LOC110431840

Oligosaccharide precursor assembly (15):
- LOC110429710 (probable dolichyl pyrophosphate Man9GlcNAc2 alpha-1,3-glucosyltransferase)
- LOC110436308 (dol-P-Glc:Glc(2)Man(9)GlcNAc(2)-PP-Dol alpha-1,2-glucosyltransferase)
- LOC8055942 (dol-P-Man:Man(7)GlcNAc(2)-PP-Dol alpha-1,6-mannosyltransferase)
- LOC8056549 (dol-P-Man:Man(5)GlcNAc(2)-PP-Dol alpha-1,3-mannosyltransferase)
- LOC8056643 (UDP-N-acetylglucosamine transferase subunit ALG13 homolog)
- LOC8060461 (alpha-1,3/1,6-mannosyltransferase ALG2)
- LOC8064605 (UDP-N-acetylglucosamine transferase subunit ALG13 homolog)
- LOC8069702 (GDP-Man:Man(3)GlcNAc(2)-PP-Dol alpha-1,2-mannosyltransferase)
- LOC8071302 (UDP-N-acetylglucosamine transferase subunit ALG14 homolog)
- LOC8072260 (UDP-N-acetylglucosamine--dolichyl-phosphate N-acetylglucosaminephosphotransferase)
- LOC8078384 (probable dolichyl pyrophosphate Glc1Man9GlcNAc2 alpha-1,3-glucosyltransferase)
- LOC8079892 (UDP-N-acetylglucosamine transferase subunit ALG14 homolog)
- LOC8080689 (protein RFT1 homolog)
- LOC8081425 (dol-P-Man:Man(6)GlcNAc(2)-PP-Dol alpha-1,2-mannosyltransferase)
- LOC8082012 (UDP-glycosyltransferase TURAN)

Oligosaccharyl transferase (OST) complex (10):
- LOC110432882 (dolichyl-diphosphooligosaccharide--protein glycosyltransferase subunit 4A)
- LOC110436375 (dolichyl-diphosphooligosaccharide--protein glycosyltransferase subunit 1B)
- LOC8056155 (dolichyl-diphosphooligosaccharide--protein glycosyltransferase subunit 2)
- LOC8061440 (dolichyl-diphosphooligosaccharide--protein glycosyltransferase subunit 1A)
- LOC8062179 (dolichyl-diphosphooligosaccharide--protein glycosyltransferase subunit STT3A)
- LOC8065664 (probable dolichyl-diphosphooligosaccharide--protein glycosyltransferase subunit 3)
- LOC8067914 (dolichyl-diphosphooligosaccharide--protein glycosyltransferase subunit DAD1)
- LOC8069094 (dolichyl-diphosphooligosaccharide--protein glycosyltransferase 48 kDa subunit)
- LOC8074822 (dolichyl-diphosphooligosaccharide--protein glycosyltransferase subunit STT3B)
- LOC8082991 (dolichyl-diphosphooligosaccharide--protein glycosyltransferase subunit STT3A)

Complex maturation (13):
- LOC110433931 (glucosidase 2 subunit beta)
- LOC8055192 (beta-(1,2)-xylosyltransferase)
- LOC8056883 (probable glucan 1,3-alpha-glucosidase)
- LOC8056895 (glycoprotein 3-alpha-L-fucosyltransferase A)
- LOC8059369 (alpha-glucosidase 2)
- LOC8061493 (alpha-mannosidase 2)
- LOC8065529 (beta-1,3-galactosyltransferase GALT1)
- LOC8067857 (alpha-1,6-mannosyl-glycoprotein 2-beta-N-acetylglucosaminyltransferase)
- LOC8070548 (beta-1,3-galactosyltransferase GALT1)
- LOC8072301 (mannosyl-oligosaccharide 1,2-alpha-mannosidase MNS1)
- LOC8073458 (alpha-1,3-mannosyl-glycoprotein 2-beta-N-acetylglucosaminyltransferase)
- LOC8076283 (alpha-(1,4)-fucosyltransferase)
- LOC8084647 (alpha-1,6-mannosyl-glycoprotein 2-beta-N-acetylglucosaminyltransferase)

Paucimannosidic formation (5):
LOC110430033, LOC110434167, LOC8056382, LOC8067346, LOC8085291

MapMan bin: Protein modification > glycosylation > N-linked glycosylation
Identifier: 18.1.1
Parent bin: Protein modification > glycosylation
Child terms with annotated genes: Protein modification > glycosylation > N-linked glycosylation > dolichol-phosphate biosynthesis (7); Protein modification > glycosylation > N-linked glycosylation > DPMS dolichol-phosphate-mannose synthase complex (5); Protein modification > glycosylation > N-linked glycosylation > dolichol-phosphate-glucose synthase (ALG5) (1); Protein modification > glycosylation > N-linked glycosylation > dolichol-phosphate-linked oligosaccharide precursor assembly (15); Protein modification > glycosylation > N-linked glycosylation > oligosaccharyl transferase (OST) complex (10); Protein modification > glycosylation > N-linked glycosylation > complex N-glycan maturation (13); Protein modification > glycosylation > N-linked glycosylation > paucimannosidic N-glycan formation (5)
